Organism: Populus trichocarpa
Source: PlantGSEA

Genes (2):
Potri.002G181400, Potri.006G188800

Set: KEGG_ENDORIBONUCLEASE_DICER
endoribonuclease Dicer
